One subsystem of AGORA2 Anaerostipes caccae ERR171259, a genome-scale metabolic model of Anaerostipes caccae ERR171259, version 2.01: 10 reactions and 10 genes.

reaction | equation | compartment | EC | gene rule | PMID
acyl-carrier protein synthase | apoprotein + CoA -> acyl carrier protein + H+ + adenosine 3,5-bismonophosphate(4-) | cytosol | 2.7.8.7 | ERR171259.contigs.RAST.CDS.2255 | -
3-methyl-2-oxobutanoate hydroxymethyltransferase | 3-methyl-2-oxobutanoate + H2O + 5,10-Methylenetetrahydrofolate -> 2-Dehydropantoate + 5,6,7,8-Tetrahydrofolate | cytosol | 2.1.2.11 | ERR171259.contigs.RAST.CDS.823 | -
2 dehydropantoate 2 reductase | 2-Dehydropantoate + H+ + NADPH <-> NADP+ + (R)-Pantoate | cytosol | 1.1.1.169 | ERR171259.contigs.RAST.CDS.2049 or (ERR171259.contigs.RAST.CDS.1171 or ERR171259.contigs.RAST.CDS.1767) | -
pantothenate synthase | beta-alanine + ATP + (R)-Pantoate -> AMP + H+ + (R)-Pantothenate + Diphosphate | cytosol | 6.3.2.1 | ERR171259.contigs.RAST.CDS.822 | -
Pantothenate Kinase | ATP + (R)-Pantothenate -> D-4-Phosphopantothenate + ADP + H+ | cytosol | 2.7.1.33 | ERR171259.contigs.RAST.CDS.583 | -
Phosphopantothenate-Cysteine Ligase | D-4-Phosphopantothenate + ATP + L-cysteine -> N-((R)-4-Phosphopantothenoyl)-L-cysteine + AMP + H+ + Diphosphate | cytosol | 6.3.2.-, 6.3.2.5 | ERR171259.contigs.RAST.CDS.820 | -
Phosphopantothenoylcysteine Decarboxylase | N-((R)-4-Phosphopantothenoyl)-L-cysteine + H+ -> CO2 + Pantetheine 4-phosphate | cytosol | 4.1.1.36 | ERR171259.contigs.RAST.CDS.820 and ERR171259.contigs.RAST.CDS.820 | -
Phosphopantetheine Adenylyltransferase (Ec 2.7.7.3) | ATP + H+ + Pantetheine 4-phosphate -> Dephospho-CoA + Diphosphate | cytosol | - | ERR171259.contigs.RAST.CDS.313 | -
Dephospho Coenzyme A Kinase | ATP + Dephospho-CoA -> ADP + CoA + H+ | cytosol | 2.7.1.24 | ERR171259.contigs.RAST.CDS.1690 | -
(R)-4-Phosphopantothenate:L-Cysteine Ligase Ec:6.3.2.5 | D-4-Phosphopantothenate + CTP + L-cysteine -> N-((R)-4-Phosphopantothenoyl)-L-cysteine + CMP + H+ + Diphosphate | cytosol | 6.3.2.5 | ERR171259.contigs.RAST.CDS.820 | -

Genes: ERR171259.contigs.RAST.CDS.2255, ERR171259.contigs.RAST.CDS.1690, ERR171259.contigs.RAST.CDS.2049, ERR171259.contigs.RAST.CDS.1171, ERR171259.contigs.RAST.CDS.1767, ERR171259.contigs.RAST.CDS.823, ERR171259.contigs.RAST.CDS.822, ERR171259.contigs.RAST.CDS.583, ERR171259.contigs.RAST.CDS.820, ERR171259.contigs.RAST.CDS.313

Subsystem: CoA synthesis